L-phenylalanine degradation in Thalassarche chlororhynchos

Class: Amino-acid degradation. Proteins placed by automatic annotation (unreviewed entries).

Sub-pathway: acetoacetate and fumarate from L-phenylalanine
Step 1 of 6: phenylalanine 4-monooxygenase (EC 1.14.16.1). Genes: Pah (THACHL_R04345, A0A7L3J6P9)
  (6R)-L-erythro-5,6,7,8-tetrahydrobiopterin + L-phenylalanine + O2 = (4aS,6R)-4a-hydroxy-L-erythro-5,6,7,8-tetrahydrobiopterin + L-tyrosine [RHEA:20273]
Step 2 of 6: tyrosine transaminase (EC 2.6.1.5); aromatic-amino-acid transaminase (EC 2.6.1.57). Genes: Tat (THACHL_R01414, A0A7L3JLX3)
  L-tyrosine + 2-oxoglutarate = 3-(4-hydroxyphenyl)pyruvate + L-glutamate [RHEA:15093]
Step 4 of 6: homogentisate 1,2-dioxygenase (EC 1.13.11.5). Genes: Hgd (THACHL_R03198, A0A7L3JB91)
  homogentisate + O2 = 4-maleylacetoacetate + H(+) [RHEA:15449]
Step 5 of 6: maleylacetoacetate isomerase (EC 5.2.1.2); glutathione transferase (EC 2.5.1.18). Genes: Gstz1 (THACHL_R06586, A0A7L3IW67)
  4-maleylacetoacetate = 4-fumarylacetoacetate [RHEA:14817]
  RX + glutathione = an S-substituted glutathione + a halide anion + H(+) [RHEA:16437]
Step 6 of 6: fumarylacetoacetase (EC 3.7.1.2). Genes: Fah (THACHL_R05683, A0A7L3JTJ3)
  4-fumarylacetoacetate + H2O = acetoacetate + fumarate + H(+) [RHEA:10244]
